Organism: Physcomitrium patens
Source: MapMan bin assignment (PLAZA 5.0)

Genes assigned to this bin (2):
- LOC112276185 (fumarate hydratase 1, mitochondrial)
- LOC112273038 (fumarate hydratase 1, mitochondrial)

MapMan bin: Cellular respiration > tricarboxylic acid cycle > fumarase
Identifier: 2.3.7
Parent bin: Cellular respiration > tricarboxylic acid cycle
